Exchange and demand reactions in Gardnerella bretellae
Subsystem of 698961.3 (emmamglass/bacterialvaginosis_interactions), a genome-scale metabolic model of Gardnerella bretellae. It holds 114 reactions.

Boundary reactions, extracellular, both ways: UDP-N-acetylglucosamine; fe3; Co3+; Cl-; Oxaloacetate; L-Malate; Catechol; tetracosanoate; Quinolinate; Selenite; Trithionate; Supraene; Mn2+; Mg; Malonyl-CoA; K+; Dethiobiotin; Tetrathionate; Selenocysteine; L-ala-L-his; L-met-L-ala; L-ala-L-leu; Ca2+; Farnesyldiphosphate; 3MOP; L-Prolinylglycine; Acetyl-ACP; Sphinganine 1-phosphate; hexadecanoyl-acp; fructoselysine; Na+; TPP; Tetradecenoyl-CoA; dAMP; Farnesylfarnesylgeraniol; 5-Methyltetrahydrofolate; Celloheptaose; L-alanine-D-glutamate-meso-2,6-diaminoheptanedioate-D-alanine; Ala-Ala; Citrate; L-ala-L-gln; 3-Methyl-2-oxobutanoate; FADH2; H2O; O2; H+; Sulfite; Ubiquinol-8; methymenaquinol 7; L-Alanine; L-Arginine; L-Asparagine; L-Aspartate; L-Cysteine; L-Glutamine; L-Glutamate; Glycine; L-Histidine; L-Isoleucine; L-Leucine; L-Lysine; L-Methionine; L-Phenylalanine; L-Proline; L-Serine; L-Threonine; L-Tryptophan; L-Tyrosine; L-Valine; D-Glucose; Co2+; Fe2+; 4MOP; Cellotetraose; Putrescine; Succinate; PACT; Niacin; LL-2,6-Diaminopimelate; Citrulline; Prephenate; 4-Hydroxybutanoate; 2-Hydroxybutyrate; 5-10-Methylenetetrahydrofolate; Galactose; Dephospho-CoA; Sarcosine; Dihydropteroate; N-Acetyl-D-glucosamine1-phosphate; Phenylpropanoate; N-Acetylputrescine; NH3; Phosphopantetheine; Pantoate; FAD; 2-Dehydropantoate; octanoate; Sulfate; Selenate; 6-hydroxymethyl dihydropterin; N2; Ubiquinone-8.

Boundary reactions, cytosol, leaves the system: Biomass.

Boundary reactions, extracellular, leaves the system: 2-Oxoglutarate; Phosphate; Fumarate; (E)-Cinnamate; 1,3-Bisphospho-D-glycerate; Uracil; Cysteamine; Formate; UMP; UTP; Dihydroneopterin.